A KEGG organism pathway
Organism: Pseudomonas pergaminensis (Prokaryotes > Bacteria > other Gammaproteobacteria > Pseudomonas)
Projected from a reference pathway through KEGG orthologs, so not all of it need apply to this organism.
Only part of this genome's gene assignments is listed here.

Reactions:
- D-Glucuronolactone <=> D-Glucarate. D-Glucuronolactone + NAD+ + 2 H2O <=> D-Glucarate + NADH + H+ (R02957, EC 1.2.1.3). Catalysed by aldehyde dehydrogenase (NAD+): KUA23_14745.
- D-Glucarate <=> 5-Dehydro-4-deoxy-D-glucarate. D-Glucarate <=> 5-Dehydro-4-deoxy-D-glucarate + H2O (R02752, EC 4.2.1.40). Catalysed by glucarate dehydratase: gudD (KUA23_20680).
- 5-Dehydro-4-deoxy-D-glucarate <=> 2,5-Dioxopentanoate. 5-Dehydro-4-deoxy-D-glucarate <=> 2,5-Dioxopentanoate + H2O + CO2 (R02279, EC 4.2.1.41). Catalysed by 5-dehydro-4-deoxyglucarate dehydratase: kdgD (KUA23_04495).
- 2,5-Dioxopentanoate <=> 2-Oxoglutarate. 2,5-Dioxopentanoate + NADP+ + H2O <=> 2-Oxoglutarate + NADPH + H+ (R00264, EC 1.2.1.3). Catalysed by aldehyde dehydrogenase (NAD+): KUA23_14745.
- D-Glucarate <=> 2-Dehydro-3-deoxy-D-glucarate. D-Glucarate <=> 2-Dehydro-3-deoxy-D-glucarate + H2O (R08056, EC 4.2.1.40). Catalysed by glucarate dehydratase: gudD.
- D-Galactarate <=> 5-Dehydro-4-deoxy-D-glucarate. D-Galactarate <=> 5-Dehydro-4-deoxy-D-glucarate + H2O (R05608, EC 4.2.1.42). Catalysed by galactarate dehydratase: garD (KUA23_04510).

This pathway is Ascorbate and aldarate metabolism - Pseudomonas pergaminensis.
KEGG pathway ppeg00053
Class: Metabolism > Carbohydrate metabolism
